Pathway: Ribosome - Colobus angolensis palliatus (Angola colobus)
KEGG pathway cang03010
Organism: Colobus angolensis palliatus (Angola colobus) (Eukaryotes > Animals > Mammals > Primates)
The steps and any description are KEGG's general ones. This genome's genes are matched to them by orthology.
Class: Genetic Information Processing > Translation

[Genes]
- MRPL1 (105501357): large subunit ribosomal protein L1 [K02863]
- MRPL10 (105524654): large subunit ribosomal protein L10 [K02864]
- 105527419: large subunit ribosomal protein L10 [K02864]
- RPL10A (105514263): 60S ribosomal protein L10a [K02865]
- 105526367: 60S ribosomal protein L10a isoform X1 [K02865]
- 105511469: LOW QUALITY PROTEIN: uncharacterized protein LOC105511469 [K02866]
- RPL10L (105515282): 60S ribosomal protein L10-like isoform X1 [K02866]
- RPL10 (105521640): 60S ribosomal protein L10 isoform X1 [K02866]
- 105522922: 60S ribosomal protein L10-like [K02866]
- 105524760: LOW QUALITY PROTEIN: uncharacterized protein LOC105524760 [K02866]
- 105525216: 60S ribosomal protein L10-like [K02866]
- MRPL11 (105512118): large subunit ribosomal protein L11 [K02867]
- 105516260: 60S ribosomal protein L11-like [K02868]
- 105520032: 60S ribosomal protein L11-like [K02868]
- RPL12 (105504083): 60S ribosomal protein L12 isoform X1 [K02870]
- 105514258: 60S ribosomal protein L12-like [K02870]
- RPL13A (105514769): 60S ribosomal protein L13a isoform X1 [K02872]
- RPL13 (105501924): 60S ribosomal protein L13 [K02873]
- MRPL14 (105524893): large subunit ribosomal protein L14 [K02874]
- RPL14 (105518081): 60S ribosomal protein L14 isoform X1 [K02875]
- 105500453: large subunit ribosomal protein L15 [K02876]
- MRPL15 (105508713): large subunit ribosomal protein L15 [K02876]
- RPL15 (105505790): 60S ribosomal protein L15 isoform X1 [K02877]
- MRPL16 (105527214): large subunit ribosomal protein L16 [K02878]
- MRPL17 (105520550): large subunit ribosomal protein L17 [K02879]
- RPL17 (105502361): 60S ribosomal protein L17 isoform X1 [K02880]
- 105508137: 60S ribosomal protein L17 [K02880]
- MRPL18 (105506737): large subunit ribosomal protein L18 [K02881]
- RPL18A (105500329): 60S ribosomal protein L18a [K02882]
- RPL18 (105514802): 60S ribosomal protein L18 isoform X1 [K02883]
- RPL19 (105503130): 60S ribosomal protein L19 isoform X1 [K02885]
- MRPL2 (105505647): large subunit ribosomal protein L2 [K02886]
- MRPL20 (105522020): large subunit ribosomal protein L20 [K02887]
- MRPL21 (105512061): large subunit ribosomal protein L21 [K02888]
- 105501682: 60S ribosomal protein L21-like [K02889]
- 105510917: 60S ribosomal protein L21 [K02889]
- 105518608: 60S ribosomal protein L21 [K02889]
- RPL21 (105523567): 60S ribosomal protein L21 [K02889]
- MRPL22 (105504275): large subunit ribosomal protein L22 [K02890]
- RPL22 (105509163): 60S ribosomal protein L22 isoform X1 [K02891]
- RPL22L1 (105516716): 60S ribosomal protein L22-like 1 [K02891]
- MRPL23 (105503227): large subunit ribosomal protein L23 [K02892]
- 105500477: 60S ribosomal protein L23a [K02893]
- RPL23A (105510843): 60S ribosomal protein L23a [K02893]
- 105512513: 60S ribosomal protein L23a [K02893]
- 105519555: 60S ribosomal protein L23a [K02893]
- RPL23 (105524537): 60S ribosomal protein L23 [K02894]
- MRPL24 (105502085): large subunit ribosomal protein L24 [K02895]
- RSL24D1 (105502240): probable ribosome biogenesis protein RLP24 [K02896]
- RPL24 (105521016): 60S ribosomal protein L24 isoform X1 [K02896]
- 105509332: 60S ribosomal protein L26-like [K02898]
- 105510985: 60S ribosomal protein L26-like [K02898]
- 105511007: 60S ribosomal protein L26-like [K02898]
- 105513241: 60S ribosomal protein L26-like [K02898]
- RPL26L1 (105515885): 60S ribosomal protein L26-like 1 [K02898]
- 105518894: 60S ribosomal protein L26-like [K02898]
- RPL26 (105523653): 60S ribosomal protein L26 [K02898]
- 105526358: 60S ribosomal protein L26-like [K02898]
- 105515318: large subunit ribosomal protein L27 [K02899]
- MRPL27 (105524615): large subunit ribosomal protein L27 [K02899]
- 105507395: 60S ribosomal protein L27a-like [K02900]
- 105507618: 60S ribosomal protein L27a-like [K02900]
- 105515514: 60S ribosomal protein L27a-like [K02900]
- RPL27A (105515721): 60S ribosomal protein L27a isoform X1 [K02900]
- 105517043: 60S ribosomal protein L27a-like [K02900]
- 105524125: 60S ribosomal protein L27a-like [K02900]
- RPL27 (105502976): 60S ribosomal protein L27 [K02901]
- 105510039: 60S ribosomal protein L27-like [K02901]
- MRPL28 (105524708): large subunit ribosomal protein L28 [K02902]
- RPL28 (105504860): 60S ribosomal protein L28 isoform X1 [K02903]
- 105502490: 60S ribosomal protein L29 [K02905]
- 105505396: 60S ribosomal protein L29-like [K02905]
- 105507733: 60S ribosomal protein L29 [K02905]
- 105508402: 60S ribosomal protein L29-like [K02905]
- 105512548: 60S ribosomal protein L29-like [K02905]
- 105512554: 60S ribosomal protein L29-like [K02905]
- 105513265: 60S ribosomal protein L29-like [K02905]
- 105517380: 60S ribosomal protein L29 [K02905]
- 105517787: 60S ribosomal protein L29-like [K02905]
- 105518181: 60S ribosomal protein L29 [K02905]
- 105518918: 60S ribosomal protein L29-like [K02905]
- 105523057: 60S ribosomal protein L29-like [K02905]
- RPL29 (105523845): 60S ribosomal protein L29 [K02905]
- 105524498: 60S ribosomal protein L29-like [K02905]
- 105526688: 60S ribosomal protein L29-like [K02905]
- 105526689: 60S ribosomal protein L29-like [K02905]
- 105527392: 60S ribosomal protein L29 [K02905]
- MRPL3 (105505739): large subunit ribosomal protein L3 [K02906]
- MRPL30 (105522134): large subunit ribosomal protein L30 [K02907]
- 105516942: 60S ribosomal protein L30-like [K02908]
- RPL30 (105519395): 60S ribosomal protein L30 isoform X1 [K02908]
- 105515280: 60S ribosomal protein L31 [K02910]
- 105517574: 60S ribosomal protein L31 [K02910]
- RPL31 (105522155): 60S ribosomal protein L31 isoform X1 [K02910]
- MRPL32 (105523798): large subunit ribosomal protein L32 [K02911]
- 105509916: 60S ribosomal protein L32-like [K02912]
- 105512875: 60S ribosomal protein L32-like [K02912]
- RPL32 (105518026): 60S ribosomal protein L32 [K02912]
- MRPL33 (105521935): large subunit ribosomal protein L33 [K02913]
- MRPL34 (105500314): large subunit ribosomal protein L34 [K02914]
- 105513440: large subunit ribosomal protein L34 [K02914]
- RPL34 (105514401): 60S ribosomal protein L34 [K02915]
- 105522455: 60S ribosomal protein L34 [K02915]
- MRPL35 (105527774): large subunit ribosomal protein L35 [K02916]
- RPL35A (105525495): 60S ribosomal protein L35a isoform X1 [K02917]
- RPL35 (105504104): 60S ribosomal protein L35 [K02918]
- 105517006: 60S ribosomal protein L35 [K02918]
- 105527438: 60S ribosomal protein L35 [K02918]
- MRPL36 (105519690): large subunit ribosomal protein L36 [K02919]
- RPL36 (105512863): 60S ribosomal protein L36 [K02920]
- 105516075: 60S ribosomal protein L36 [K02920]
- 105522916: putative 60S ribosomal protein L36-like 1 [K02920]
- RPL37A (105504749): 60S ribosomal protein L37a [K02921]
- 105505196: putative 60S ribosomal protein L37a [K02921]
- 105513174: putative 60S ribosomal protein L37a [K02921]
- 105523260: putative 60S ribosomal protein L37a [K02921]
- 105524813: putative 60S ribosomal protein L37a [K02921]
- 105525411: putative 60S ribosomal protein L37a [K02921]
- 105512101: 60S ribosomal protein L37 [K02922]
- RPL37 (105513525): 60S ribosomal protein L37 [K02922]
- RPL38 (105508091): 60S ribosomal protein L38 isoform X1 [K02923]
- 105520128: 60S ribosomal protein L3-like isoform X1 [K02925]
- 105521894: 60S ribosomal protein L3-like isoform X1 [K02925]
- 105526472: 60S ribosomal protein L3-like [K02925]
- RPL3 (105527766): 60S ribosomal protein L3 [K02925]
- MRPL4 (105520877): large subunit ribosomal protein L4 [K02926]
- UBA52 (105500349): ubiquitin-60S ribosomal protein L40 isoform X1 [K02927]
- 105504882: ubiquitin-60S ribosomal protein L40-like [K02927]
- 105521899: ubiquitin-like [K02927]
- RPL41 (105500559): 60S ribosomal protein L41 [K02928]
- 105518716: 60S ribosomal protein L41 [K02928]
- 105503173: 60S ribosomal protein L36a-like [K02929]
- 105504189: 60S ribosomal protein L36a-like [K02929]
- 105504552: 60S ribosomal protein L36a [K02929]
- 105505857: 60S ribosomal protein L36a-like [K02929]
- 105507197: 60S ribosomal protein L36a-like [K02929]
- 105508540: 60S ribosomal protein L36a [K02929]
- 105509935: 60S ribosomal protein L36a [K02929]
- RPL36AL (105515272): 60S ribosomal protein L36a-like [K02929]
- RPL36A (105520680): LOW QUALITY PROTEIN: 60S ribosomal protein L36a [K02929]
- RPL4 (105510528): 60S ribosomal protein L4 [K02930]
- RPL5 (105510335): 60S ribosomal protein L5 [K02932]
- 105515371: 60S ribosomal protein L5 [K02932]
- RPL6 (105502270): 60S ribosomal protein L6 [K02934]
- 105505498: 60S ribosomal protein L6 [K02934]
- 105524407: 60S ribosomal protein L6-like isoform X1 [K02934]
- MRPL12 (105525301): large subunit ribosomal protein L7/L12 [K02935]
- RPL7A (105503976): 60S ribosomal protein L7a [K02936]
- 105506775: 60S ribosomal protein L7a-like [K02936]
- 105519459: 60S ribosomal protein L7a [K02936]
- RPL7 (105522835): 60S ribosomal protein L7 [K02937]
- 105523958: 60S ribosomal protein L7 isoform X1 [K02937]
- RPL8 (105508958): 60S ribosomal protein L8 [K02938]
- 105525626: 60S ribosomal protein L8 isoform X1 [K02938]
- MRPL9 (105508882): large subunit ribosomal protein L9 [K02939]
- 105507561: 60S ribosomal protein L9 [K02940]
- 105515706: 60S ribosomal protein L9-like isoform X1 [K02940]
- 105516533: 60S ribosomal protein L9-like isoform X1 [K02940]
- RPL9 (105516776): LOW QUALITY PROTEIN: 60S ribosomal protein L9 [K02940]
- RPLP0 (105516370): 60S acidic ribosomal protein P0 isoform X1 [K02941]
- RPLP1 (105510502): 60S acidic ribosomal protein P1 isoform X1 [K02942]
- 105511860: 60S acidic ribosomal protein P1-like [K02942]
- 105518238: 60S acidic ribosomal protein P1-like isoform X1 [K02942]
- 105523191: 60S acidic ribosomal protein P1-like [K02942]
- RPLP2 (105503204): 60S acidic ribosomal protein P2 [K02943]
- 105510971: 40S ribosomal protein S10-like [K02947]
- RPS10 (105514206): 40S ribosomal protein S10 isoform X1 [K02947]
- MRPS11 (105516227): small subunit ribosomal protein S11 [K02948]
- RPS11 (105514767): 40S ribosomal protein S11 [K02949]
- 105520346: 40S ribosomal protein S11-like [K02949]
- 105523876: 40S ribosomal protein S11-like [K02949]
- 105524621: 40S ribosomal protein S11-like [K02949]
- MRPS12 (105519142): small subunit ribosomal protein S12 [K02950]
- 105507414: 40S ribosomal protein S12 [K02951]
- RPS12 (105526207): 40S ribosomal protein S12 [K02951]
- RPS13 (105508563): 40S ribosomal protein S13 [K02953]
- MRPS14 (105526379): small subunit ribosomal protein S14 [K02954]
- RPS14 (105504234): 40S ribosomal protein S14 isoform X1 [K02955]
- MRPS15 (105521208): small subunit ribosomal protein S15 [K02956]
- 105501608: 40S ribosomal protein S15a [K02957]
- 105512738: 40S ribosomal protein S15a [K02957]
- RPS15A (105517678): 40S ribosomal protein S15a [K02957]
- RPS15 (105527620): 40S ribosomal protein S15 isoform X1 [K02958]
- MRPS16 (105501831): small subunit ribosomal protein S16 [K02959]
- 105503928: 40S ribosomal protein S16-like isoform X1 [K02960]
- 105507143: 40S ribosomal protein S16 isoform X1 [K02960]
- RPS16 (105519154): 40S ribosomal protein S16 isoform X1 [K02960]
- MRPS17 (105502143): small subunit ribosomal protein S17 [K02961]
- 105505530: 40S ribosomal protein S17-like [K02962]
- 105516807: 40S ribosomal protein S17-like [K02962]
- MRPS18C (105511611): small subunit ribosomal protein S18 [K02963]
- MRPS18A (105524900): small subunit ribosomal protein S18 [K02963]
- RPS18 (105514234): 40S ribosomal protein S18 isoform X1 [K02964]
- RPS19 (105507864): 40S ribosomal protein S19 [K02966]
- 105517064: 40S ribosomal protein S19 [K02966]
- MRPS2 (105522730): small subunit ribosomal protein S2 [K02967]
- RPS20 (105508676): 40S ribosomal protein S20 isoform X1 [K02969]
- 105526175: 40S ribosomal protein S20 [K02969]
- MRPS21 (105508835): small subunit ribosomal protein S21 [K02970]
- RPS21 (105506379): 40S ribosomal protein S21 [K02971]
- 105517822: 40S ribosomal protein S21 [K02971]
- 105527756: 40S ribosomal protein S21 [K02971]
- 105508334: 40S ribosomal protein S23-like [K02973]
- RPS23 (105513361): 40S ribosomal protein S23 isoform X1 [K02973]
- RPS24 (105502366): 40S ribosomal protein S24 isoform X1 [K02974]
- 105510455: 40S ribosomal protein S24 [K02974]
- RPS26 (105500561): 40S ribosomal protein S26 [K02976]
- 105510282: 40S ribosomal protein S26-like [K02976]
- 105510835: 40S ribosomal protein S26-like [K02976]
- 105516985: 40S ribosomal protein S26-like [K02976]
- 105519248: 40S ribosomal protein S26-like [K02976]
- 105521480: 40S ribosomal protein S26-like [K02976]
- 105521178: ubiquitin-40S ribosomal protein S27a [K02977]
- RPS27A (105522856): ubiquitin-40S ribosomal protein S27a isoform X1 [K02977]
- RPS27 (105501995): 40S ribosomal protein S27 isoform X1 [K02978]
- RPS27L (105510577): 40S ribosomal protein S27-like isoform X1 [K02978]
- RPS28 (105501961): 40S ribosomal protein S28 [K02979]
- 105511704: 40S ribosomal protein S29 [K02980]
- 105515108: 40S ribosomal protein S29 [K02980]
- RPS29 (105515275): 40S ribosomal protein S29 isoform X1 [K02980]
- 105519474: 40S ribosomal protein S2-like isoform X1 [K02981]
- RPS2 (105526424): 40S ribosomal protein S2 isoform X1 [K02981]
- 105502420: ubiquitin-like protein FUBI [K02983]
- FAU (105512177): ubiquitin-like protein fubi and ribosomal protein S30 [K02983]
- 105521481: LOW QUALITY PROTEIN: 40S ribosomal protein S3a-like [K02984]
- RPS3A (105522111): 40S ribosomal protein S3a isoform X1 [K02984]
- RPS3 (105511819): 40S ribosomal protein S3 isoform X1 [K02985]
- 105502705: 40S ribosomal protein S4, X isoform-like [K02987]
- 105507370: 40S ribosomal protein S4, X isoform-like [K02987]
- 105514580: 40S ribosomal protein S4, Y isoform 1-like [K02987]
- 105515193: 40S ribosomal protein S4, X isoform-like [K02987]
- 105515956: 40S ribosomal protein S4, X isoform-like [K02987]
- RPS4X (105523860): 40S ribosomal protein S4, X isoform isoform X1 [K02987]
- 105524454: 40S ribosomal protein S4, X isoform-like [K02987]
- 105527588: 40S ribosomal protein S4, X isoform-like [K02987]
- MRPS5 (105522095): small subunit ribosomal protein S5 [K02988]
- RPS5 (105524023): 40S ribosomal protein S5 isoform X1 [K02989]
- MRPS6 (105517506): small subunit ribosomal protein S6 [K02990]
- 105503463: 40S ribosomal protein S6 [K02991]
- 105515431: 40S ribosomal protein S6-like [K02991]
- MRPS7 (105513273): small subunit ribosomal protein S7 [K02992]
- 105505084: 40S ribosomal protein S7 isoform X1 [K02993]
- 105505565: 40S ribosomal protein S7-like [K02993]
- RPS7 (105525353): 40S ribosomal protein S7 [K02993]
- RPS8 (105514644): 40S ribosomal protein S8 isoform X1 [K02995]
- MRPS9 (105522184): small subunit ribosomal protein S9 [K02996]
- RPS9 (105504898): 40S ribosomal protein S9 [K02997]
- 105502234: LOW QUALITY PROTEIN: 40S ribosomal protein SA-like [K02998]
- 105502723: LOW QUALITY PROTEIN: 40S ribosomal protein SA-like [K02998]
- 105506968: 40S ribosomal protein SA-like [K02998]
- 105508205: LOW QUALITY PROTEIN: 40S ribosomal protein SA-like [K02998]
- 105509298: LOW QUALITY PROTEIN: 40S ribosomal protein SA-like [K02998]
- 105513170: LOW QUALITY PROTEIN: 40S ribosomal protein SA-like [K02998]
- 105513923: 40S ribosomal protein SA-like [K02998]
- 105515588: LOW QUALITY PROTEIN: 40S ribosomal protein SA-like [K02998]
- 105516157: 40S ribosomal protein SA-like [K02998]
- 105518699: 40S ribosomal protein SA-like [K02998]
- 105519655: 40S ribosomal protein SA-like [K02998]
- RPSA (105519798): 40S ribosomal protein SA [K02998]
- 105522611: 40S ribosomal protein SA-like [K02998]
- 105525780: 40S ribosomal protein SA-like [K02998]
- 105505011: guanine nucleotide-binding protein subunit beta-2-like 1 protein [K14753]
- RACK1 (105519544): guanine nucleotide-binding protein subunit beta-2-like 1 protein [K14753]
- MRPL58 (105511572): LOW QUALITY PROTEIN: peptidyl-tRNA hydrolase ICT1, mitochondrial [K15033; EC 3.1.1.29]
- AURKAIP1 (105522022): aurora kinase A-interacting protein (small subunit ribosomal protein S38) [K16830]
- MRPS22 (105523327): small subunit ribosomal protein S22 [K17401]
- MRPS23 (105520116): small subunit ribosomal protein S23 [K17402]
- MRPS24 (105523787): small subunit ribosomal protein S24 [K17403]
- MRPS25 (105517916): small subunit ribosomal protein S25 [K17404]
- MRPS26 (105512750): small subunit ribosomal protein S26 [K17405]
- MRPS27 (105524150): small subunit ribosomal protein S27 [K17406]
- MRPS28 (105508292): small subunit ribosomal protein S28 [K17407]
- 105502109: small subunit ribosomal protein S29 [K17408]
- MRPS30 (105524275): small subunit ribosomal protein S30 [K17409]
- MRPS31 (105512516): small subunit ribosomal protein S31 [K17410]
- MRPS33 (105511183): small subunit ribosomal protein S33 [K17411]
- 105516274: small subunit ribosomal protein S33 [K17411]
- MRPS34 (105522868): small subunit ribosomal protein S34 [K17412]
- MRPS35 (105506084): small subunit ribosomal protein S35 [K17413]
- 105510446: small subunit ribosomal protein S36 [K17414]
- MRPL37 (105500703): large subunit ribosomal protein L37 [K17418]
- MRPL38 (105515904): large subunit ribosomal protein L38 [K17419]
- MRPL39 (105500822): large subunit ribosomal protein L39 [K17420]
- MRPL41 (105522660): large subunit ribosomal protein L41 [K17422]
- MRPL42 (105505860): large subunit ribosomal protein L42 [K17423]
- MRPL43 (105507175): large subunit ribosomal protein L43 [K17424]
- MRPL44 (105518795): large subunit ribosomal protein L44 [K17425; EC 3.1.26.-]
- MRPL46 (105516226): large subunit ribosomal protein L46 [K17427]
- 105508189: large subunit ribosomal protein L47 [K17428]
- MRPL47 (105523715): large subunit ribosomal protein L47 [K17428]
- MRPL48 (105519611): large subunit ribosomal protein L48 [K17429]
- MRPL49 (105512178): large subunit ribosomal protein L49 [K17430]
- MRPL50 (105518149): large subunit ribosomal protein L50 [K17431]
- MRPL51 (105518767): large subunit ribosomal protein L51 [K17432]
- MRPL52 (105503788): large subunit ribosomal protein L52 [K17433]
- MRPL54 (105512824): large subunit ribosomal protein L54 [K17435]
- MRPL55 (105524994): large subunit ribosomal protein L55 [K17436]
- PTCD3 (105527750): pentatricopeptide repeat domain-containing protein 3 (small subunit ribosomal protein S39) [K17659]
